MapMan bin: Vesicle trafficking > post-Golgi trafficking > clathrin coated vesicle (CCV) machinery > CCV accessory factor activities
Species: Brassica oleracea
Database: MapMan bin assignment (PLAZA 5.0)
Identifier: 22.3.1.8
Parent bin: Vesicle trafficking > post-Golgi trafficking > clathrin coated vesicle (CCV) machinery
Child terms with annotated genes: Vesicle trafficking > post-Golgi trafficking > clathrin coated vesicle (CCV) machinery > CCV accessory factor activities > clathrin assembly protein (AP180) (2); Vesicle trafficking > post-Golgi trafficking > clathrin coated vesicle (CCV) machinery > CCV accessory factor activities > adaptor protein (ECA1/2) (10); Vesicle trafficking > post-Golgi trafficking > clathrin coated vesicle (CCV) machinery > CCV accessory factor activities > regulatory protein (MTV1) (1); Vesicle trafficking > post-Golgi trafficking > clathrin coated vesicle (CCV) machinery > CCV accessory factor activities > clathrin uncoating protein (AUL) (11); Vesicle trafficking > post-Golgi trafficking > clathrin coated vesicle (CCV) machinery > CCV accessory factor activities > clathrin assembly protein (PICALM9) (5)

Vesicle trafficking > post-Golgi trafficking > clathrin coated vesicle (CCV) machinery > CCV accessory factor activities > clathrin assembly protein (AP180) (2):
BolC8t46966H, BolC5t29101H

Vesicle trafficking > post-Golgi trafficking > clathrin coated vesicle (CCV) machinery > CCV accessory factor activities > adaptor protein (ECA1/2) (10):
BolC1t02072H BolC2t07574H BolC2t11056H BolC5t28946H BolC5t30042H BolC7t43760H BolC8t46840H BolC8t52812H BolC9t53146H BolC9t57754H

Vesicle trafficking > post-Golgi trafficking > clathrin coated vesicle (CCV) machinery > CCV accessory factor activities > regulatory protein (MTV1) (1):
BolC5t33775H

Vesicle trafficking > post-Golgi trafficking > clathrin coated vesicle (CCV) machinery > CCV accessory factor activities > clathrin uncoating protein (AUL) (11):
BolC1t00244H BolC2t11146H BolC3t19921H BolC3t20585H BolC5t30762H BolC5t31645H BolC6t39945H BolC6t39967H BolC6t40168H BolC7t42030H BolC7t42732H

Vesicle trafficking > post-Golgi trafficking > clathrin coated vesicle (CCV) machinery > CCV accessory factor activities > clathrin assembly protein (PICALM9) (5):
- BolC2t08521H
- BolC5t30009H
- BolC5t31274H
- BolC6t39239H
- BolC7t42348H
